MapMan bin: RNA processing > RNA surveillance > exosome complex > associated co-factor activities > SUPERKILLER (SKI) regulation complex > component SKI8/VIP3
Species: Arabidopsis thaliana
Database: MapMan bin assignment (PLAZA 5.0)
Identifier: 16.4.1.2.6.3
Parent bin: RNA processing > RNA surveillance > exosome complex > associated co-factor activities > SUPERKILLER (SKI) regulation complex

Genes assigned to this bin (1):
- VIP3 (Transducin/WD40 repeat-like superfamily protein)
